Heme biosynthesis in Tepiditoga spiralis sy52

Genome GCF_014701195.1 (Thermotogota); 2 of 14 orthologous groups present.

- GlnS, Glutamyl-tRNA synthetase (COG0008; EC 6.1.1.17): IGS63_RS01360 (WP_190615259.1, 458 aa), IGS63_RS02510 (WP_190615469.1, 484 aa)
  tRNA(Glu) + L-glutamate + ATP = L-glutamyl-tRNA(Glu) + AMP + diphosphate
- HemN, Coproporphyrinogen III oxidase, SAM-dependent (COG0635; EC 1.3.98.3): IGS63_RS10660 (WP_190614824.1, 376 aa)
  coproporphyrinogen III + 2 S-adenosyl-L-methionine = protoporphyrinogen IX + 2 5'-deoxyadenosine + 2 L-methionine + 2 CO2
Not found in this genome: HemA (COG0373), HemL (COG0001), HemB (COG0113), HemC (COG0181), HemD (COG1587), HemE (COG0407), HemF (COG0408), FldA (COG0716), HemY (COG1232), HemJ (COG1981), HemH (COG0276), CysG2 (COG1648)
